One subsystem of Gut microbiome atlas model msp_1240, a genome-scale metabolic model of unclassified Holdemanella (metagenomic species pangenome msp_1240): 7 reactions.
The model file names no subsystems; reactions are grouped by the subsystem or pathway that their identifiers have in BiGG, VMH, KEGG or MetaCyc, so a group may be only a fragment of its pathway.

reaction | equation | compartment | EC | gene rule | PMID
Pyruvate:carbon-dioxide ligase (ADP-forming) | ATP + Pyruvate + H2CO3 ⇌ ADP + Phosphate + Oxaloacetate + H+ | cytosol | 6.4.1.1 | - | -
Citrate oxaloacetate-lyase ((pro-3S)-CH2COO- -> acetyl-CoA) | H2O + Acetyl-CoA + Oxaloacetate → CoA + H+ + Citrate | cytosol | 2.3.3.1, 2.3.3.3, 4.1.3.7 | - | -
citrate hydro-lyase | Citrate ⇌ H2O + cis-Aconitate | cytosol | 4.2.1.3, 4.2.1.4 | - | -
isocitrate hydro-lyase | Isocitrate ⇌ H2O + cis-Aconitate | cytosol | 4.2.1.3 | - | -
Isocitrate:NAD+ oxidoreductase (decarboxylating) | NAD + Isocitrate → NADH + CO2 + 2-Oxoglutarate | cytosol | 1.1.1.41, 1.1.1.286 | - | -
(S)-Malate hydro-lyase | L-Malate ⇌ H2O + Fumarate | cytosol | 4.2.1.2 | - | -
Succinate:ubiquinone oxidoreductase | Succinate + Q ⇌ Fumarate + QH2 | cytosol | 1.3.5.1 | - | -

Subsystem: Citrate cycle (TCA cycle)